Glycolysis in Sphingomonas ginsenosidivorax

Class: Carbohydrate degradation. Proteins placed by automatic annotation (unreviewed entries).

Sub-pathway: D-glyceraldehyde 3-phosphate and glycerone phosphate from D-glucose
Step 2 of 4: glucose-6-phosphate isomerase (EC 5.3.1.9). Genes: pgi (FSB78_12315, A0A5C6UGS5)
  alpha-D-glucose 6-phosphate = beta-D-fructose 6-phosphate [RHEA:11816]

Sub-pathway: D-glyceraldehyde 3-phosphate from glycerone phosphate
Step 1 of 1: triose-phosphate isomerase (EC 5.3.1.1). Genes: tpiA (FSB78_03355, A0A5C6UBJ5)
  D-glyceraldehyde 3-phosphate = dihydroxyacetone phosphate [RHEA:18585]

Sub-pathway: pyruvate from D-glyceraldehyde 3-phosphate
Step 2 of 5: phosphoglycerate kinase (EC 2.7.2.3). Genes: pgk (FSB78_11860, A0A5C6UHM7)
  (2R)-3-phosphoglycerate + ATP = (2R)-3-phospho-glyceroyl phosphate + ADP [RHEA:14801]
Step 3 of 5: phosphoglycerate mutase (2,3-diphosphoglycerate-dependent) (EC 5.4.2.11); phosphoglycerate mutase (2,3-diphosphoglycerate-independent) (EC 5.4.2.12). Genes: gpmA (FSB78_14795, A0A5C6UH30)
  (2R)-2-phosphoglycerate = (2R)-3-phosphoglycerate [RHEA:15901]
Step 4 of 5: phosphopyruvate hydratase (EC 4.2.1.11). Genes: eno (FSB78_09245, A0A5C6UE84)
  (2R)-2-phosphoglycerate = phosphoenolpyruvate + H2O [RHEA:10164]
Step 5 of 5: pyruvate kinase (EC 2.7.1.40). Genes: pyk (FSB78_12930, A0A5C6UHQ8)
  pyruvate + ATP = phosphoenolpyruvate + ADP + H(+) [RHEA:18157]
